MapMan bin: Cell cycle organisation > DNA replication > telomere replication > telomere integrity maintenance complex > component STN1
Species: Avicennia marina
Database: MapMan bin assignment (PLAZA 5.0)
Identifier: 13.2.5.2.1
Parent bin: Cell cycle organisation > DNA replication > telomere replication > telomere integrity maintenance complex

Genes assigned to this bin (1):
- MSTRG.18253
